# Protein homeostasis > ubiquitin-proteasome system > ubiquitin-fold protein deconjugation > ubiquitin deconjugation > UBP deubiquitinase activities > deubiquitinase (UBP6-7)

Organism: Triticum aestivum
Source: MapMan bin assignment (PLAZA 5.0)

Genes assigned to this bin (5):
LOC123168121, LOC123061271, LOC123078328, LOC123069817, TraesCS5D03G0501800

Identifier: 19.2.3.1.1.4
Parent bin: Protein homeostasis > ubiquitin-proteasome system > ubiquitin-fold protein deconjugation > ubiquitin deconjugation > UBP deubiquitinase activities
